Cell Envelope Biosynthesis in Zhongshania aliphaticivorans SM2
Subsystem of EMBL GEMs Zhongshania aliphaticivorans SM2, a genome-scale metabolic model of Zhongshania aliphaticivorans SM2. It holds 107 reactions and 46 genes.
The model file names no subsystems; reactions are grouped by the subsystem or pathway that their identifiers have in BiGG, VMH, KEGG or MetaCyc, so a group may be only a fragment of its pathway.

1. 3-oxoacyl-[acyl-carrier-protein] reductase (n-C4:0) (3OAR40), EC 1.1.1.100
   Acetoacetyl-ACP + H+ + NADPH <-> (3R)-3-Hydroxyacyl-[acyl-carrier protein] + NADP+  (cytosol)
   Genes: AZF00_RS13190 [WP_008248609_1] or AZF00_RS12865 [WP_008248734_1] or AZF00_RS12845 [WP_008248738_1] or AZF00_RS00640 [WP_062382370_1] or fabG [WP_062383645_1] or AZF00_RS12060 [WP_062383846_1] or WP_081482631.1

2. 3-hydroxyacyl-[acyl-carrier-protein] dehydratase (n-C4:0) (3HAD40), EC 4.2.1.58
   (3R)-3-Hydroxyacyl-[acyl-carrier protein] -> But-2-enoyl-[acyl-carrier protein] + H2O  (cytosol)
   Genes: WP_040803032.1 or fabZ [WP_040803356_1]

3. Enoyl-[acyl-carrier-protein] reductase (NADH) (n-C4:0) (EAR40x), EC 2.3.1.-
   But-2-enoyl-[acyl-carrier protein] + H+ + NADH -> Butyryl-ACP (n-C4:0ACP) + NAD+  (cytosol)
   Genes: AZF00_RS05285 [WP_008246532_1]

4. 3-oxoacyl-[acyl-carrier-protein] synthase (n-C6:0) (3OAS60), EC 2.3.1.86
   Butyryl-ACP (n-C4:0ACP) + H+ + Malonyl-[acyl-carrier protein] -> 3-Oxohexanoyl-[acyl-carrier protein] + Acyl carrier protein + CO2  (cytosol)
   Genes: AZF00_RS06700 [WP_008247204_1] or fabB [WP_008248257_1] or fabF [WP_008250063_1] or AZF00_RS00575 [WP_040804498_1]

5. 3-oxoacyl-[acyl-carrier-protein] reductase (n-C6:0) (3OAR60), EC 2.3.1.86
   3-Oxohexanoyl-[acyl-carrier protein] + H+ + NADPH <-> (R)-3-Hydroxyhexanoyl-[acyl-carrier protein] + NADP+  (cytosol)
   Genes: AZF00_RS13190 [WP_008248609_1] or AZF00_RS12865 [WP_008248734_1] or AZF00_RS12845 [WP_008248738_1] or AZF00_RS00640 [WP_062382370_1] or fabG [WP_062383645_1] or AZF00_RS12060 [WP_062383846_1] or WP_081482631.1

6. 3-hydroxyacyl-[acyl-carrier-protein] dehydratase (n-C6:0) (3HAD60), EC 4.2.1.59
   (R)-3-Hydroxyhexanoyl-[acyl-carrier protein] -> H2O + Trans-Hex-2-enoyl-[acyl-carrier protein]  (cytosol)
   Genes: WP_040803032.1 or fabZ [WP_040803356_1]

7. Enoyl-[acyl-carrier-protein] reductase (NADH) (n-C6:0) (EAR60x), EC 2.3.1.-
   H+ + NADH + Trans-Hex-2-enoyl-[acyl-carrier protein] -> Hexanoyl-ACP (n-C6:0ACP) + NAD+  (cytosol)
   Genes: AZF00_RS05285 [WP_008246532_1]

8. 3-oxoacyl-[acyl-carrier-protein] synthase (n-C8:0) (3OAS80), EC 2.3.1.86
   H+ + Hexanoyl-ACP (n-C6:0ACP) + Malonyl-[acyl-carrier protein] -> 3-Oxooctanoyl-[acyl-carrier protein] + Acyl carrier protein + CO2  (cytosol)
   Genes: AZF00_RS06700 [WP_008247204_1] or fabB [WP_008248257_1] or fabF [WP_008250063_1] or AZF00_RS00575 [WP_040804498_1]

9. 3-oxoacyl-[acyl-carrier-protein] reductase (n-C8:0) (3OAR80), EC 2.3.1.86
   3-Oxooctanoyl-[acyl-carrier protein] + H+ + NADPH <-> (R)-3-Hydroxyoctanoyl-[acyl-carrier protein] + NADP+  (cytosol)
   Genes: AZF00_RS13190 [WP_008248609_1] or AZF00_RS12865 [WP_008248734_1] or AZF00_RS12845 [WP_008248738_1] or AZF00_RS00640 [WP_062382370_1] or fabG [WP_062383645_1] or AZF00_RS12060 [WP_062383846_1] or WP_081482631.1

10. 3-hydroxyacyl-[acyl-carrier-protein] dehydratase (n-C8:0) (3HAD80), EC 4.2.1.59
   (R)-3-Hydroxyoctanoyl-[acyl-carrier protein] -> H2O + Trans-Oct-2-enoyl-[acyl-carrier protein]  (cytosol)
   Genes: WP_040803032.1 or fabZ [WP_040803356_1]

11. Enoyl-[acyl-carrier-protein] reductase (NADH) (n-C8:0) (EAR80x), EC 2.3.1.-
   H+ + NADH + Trans-Oct-2-enoyl-[acyl-carrier protein] -> NAD+ + Octanoyl-ACP (n-C8:0ACP)  (cytosol)
   Genes: AZF00_RS05285 [WP_008246532_1]

12. 3-oxoacyl-[acyl-carrier-protein] synthase (n-C10:0) (3OAS100), EC 2.3.1.86
   H+ + Malonyl-[acyl-carrier protein] + Octanoyl-ACP (n-C8:0ACP) -> 3-Oxodecanoyl-[acyl-carrier protein] + Acyl carrier protein + CO2  (cytosol)
   Genes: AZF00_RS06700 [WP_008247204_1] or fabB [WP_008248257_1] or fabF [WP_008250063_1] or AZF00_RS00575 [WP_040804498_1]

13. 3-oxoacyl-[acyl-carrier-protein] reductase (n-C10:0) (3OAR100), EC 2.3.1.86
   3-Oxodecanoyl-[acyl-carrier protein] + H+ + NADPH <-> (R)-3-Hydroxydecanoyl-[acyl-carrier protein] + NADP+  (cytosol)
   Genes: AZF00_RS13190 [WP_008248609_1] or AZF00_RS12865 [WP_008248734_1] or AZF00_RS12845 [WP_008248738_1] or AZF00_RS00640 [WP_062382370_1] or fabG [WP_062383645_1] or AZF00_RS12060 [WP_062383846_1] or WP_081482631.1

14. 3-hydroxyacyl-[acyl-carrier-protein] dehydratase (n-C10:0) (3HAD100), EC 4.2.1.59
   (R)-3-Hydroxydecanoyl-[acyl-carrier protein] -> H2O + Trans-Dec-2-enoyl-[acyl-carrier protein]  (cytosol)
   Genes: WP_040803032.1 or fabZ [WP_040803356_1]

15. Enoyl-[acyl-carrier-protein] reductase (NADH) (n-C10:0) (EAR100x), EC 2.3.1.-
   H+ + NADH + Trans-Dec-2-enoyl-[acyl-carrier protein] -> Decanoyl-ACP (n-C10:0ACP) + NAD+  (cytosol)
   Genes: AZF00_RS05285 [WP_008246532_1]

16. 3-oxoacyl-[acyl-carrier-protein] synthase (n-C12:0) (3OAS120), EC 2.3.1.86
   Decanoyl-ACP (n-C10:0ACP) + H+ + Malonyl-[acyl-carrier protein] -> 3-Oxododecanoyl-[acyl-carrier protein] + Acyl carrier protein + CO2  (cytosol)
   Genes: AZF00_RS06700 [WP_008247204_1] or fabB [WP_008248257_1] or fabF [WP_008250063_1] or AZF00_RS00575 [WP_040804498_1]

17. 3-oxoacyl-[acyl-carrier-protein] reductase (n-C12:0) (3OAR120), EC 2.3.1.86
   3-Oxododecanoyl-[acyl-carrier protein] + H+ + NADPH <-> (R)-3-Hydroxydodecanoyl-[acyl-carrier protein] + NADP+  (cytosol)
   Genes: AZF00_RS13190 [WP_008248609_1] or AZF00_RS12865 [WP_008248734_1] or AZF00_RS12845 [WP_008248738_1] or AZF00_RS00640 [WP_062382370_1] or fabG [WP_062383645_1] or AZF00_RS12060 [WP_062383846_1] or WP_081482631.1

18. 3-hydroxyacyl-[acyl-carrier-protein] dehydratase (n-C12:0) (3HAD120), EC 4.2.1.59
   (R)-3-Hydroxydodecanoyl-[acyl-carrier protein] -> H2O + Trans-Dodec-2-enoyl-[acyl-carrier protein]  (cytosol)
   Genes: WP_040803032.1 or fabZ [WP_040803356_1]

19. Enoyl-[acyl-carrier-protein] reductase (NADH) (n-C12:0) (EAR120x), EC 2.3.1.-
   H+ + NADH + Trans-Dodec-2-enoyl-[acyl-carrier protein] -> Dodecanoyl-ACP (n-C12:0ACP) + NAD+  (cytosol)
   Genes: AZF00_RS05285 [WP_008246532_1]

20. 3-oxoacyl-[acyl-carrier-protein] synthase (n-C14:0) (3OAS140), EC 2.3.1.86
   Dodecanoyl-ACP (n-C12:0ACP) + H+ + Malonyl-[acyl-carrier protein] -> 3-Oxotetradecanoyl-[acyl-carrier protein] + Acyl carrier protein + CO2  (cytosol)
   Genes: AZF00_RS06700 [WP_008247204_1] or fabB [WP_008248257_1] or fabF [WP_008250063_1] or AZF00_RS00575 [WP_040804498_1]

21. 3-oxoacyl-[acyl-carrier-protein] reductase (n-C14:0) (3OAR140), EC 2.3.1.86
   3-Oxotetradecanoyl-[acyl-carrier protein] + H+ + NADPH <-> (R)-3-Hydroxytetradecanoyl-[acyl-carrier protein] + NADP+  (cytosol)
   Genes: AZF00_RS13190 [WP_008248609_1] or AZF00_RS12865 [WP_008248734_1] or AZF00_RS12845 [WP_008248738_1] or AZF00_RS00640 [WP_062382370_1] or fabG [WP_062383645_1] or AZF00_RS12060 [WP_062383846_1] or WP_081482631.1

22. 3-hydroxyacyl-[acyl-carrier-protein] dehydratase (n-C14:0) (3HAD140), EC 4.2.1.59
   (R)-3-Hydroxytetradecanoyl-[acyl-carrier protein] -> H2O + Trans-Tetradec-2-enoyl-[acyl-carrier protein]  (cytosol)
   Genes: WP_040803032.1 or fabZ [WP_040803356_1]

23. Enoyl-[acyl-carrier-protein] reductase (NADH) (n-C14:0) (EAR140x), EC 2.3.1.-
   H+ + NADH + Trans-Tetradec-2-enoyl-[acyl-carrier protein] -> Myristoyl-ACP (n-C14:0ACP) + NAD+  (cytosol)
   Genes: AZF00_RS05285 [WP_008246532_1]

24. 3-oxoacyl-[acyl-carrier-protein] synthase (n-C16:0) (3OAS160), EC 2.3.1.86
   H+ + Malonyl-[acyl-carrier protein] + Myristoyl-ACP (n-C14:0ACP) -> 3-Oxohexadecanoyl-[acyl-carrier protein] + Acyl carrier protein + CO2  (cytosol)
   Genes: AZF00_RS06700 [WP_008247204_1] or fabB [WP_008248257_1] or fabF [WP_008250063_1] or AZF00_RS00575 [WP_040804498_1]

25. 3-oxoacyl-[acyl-carrier-protein] reductase (n-C16:0) (3OAR160), EC 2.3.1.86
   3-Oxohexadecanoyl-[acyl-carrier protein] + H+ + NADPH <-> R-3-hydroxypalmitoyl-[acyl-carrier protein] + NADP+  (cytosol)
   Genes: AZF00_RS13190 [WP_008248609_1] or AZF00_RS12865 [WP_008248734_1] or AZF00_RS12845 [WP_008248738_1] or AZF00_RS00640 [WP_062382370_1] or fabG [WP_062383645_1] or AZF00_RS12060 [WP_062383846_1] or WP_081482631.1

26. 3-hydroxyacyl-[acyl-carrier-protein] dehydratase (n-C16:0) (3HAD160), EC 4.2.1.59
   R-3-hydroxypalmitoyl-[acyl-carrier protein] -> H2O + Trans-Hexadec-2-enoyl-[acyl-carrier protein]  (cytosol)
   Genes: WP_040803032.1 or fabZ [WP_040803356_1]

27. Enoyl-[acyl-carrier-protein] reductase (NADH) (n-C16:0) (EAR160x), EC 1.3.1.9
   H+ + NADH + Trans-Hexadec-2-enoyl-[acyl-carrier protein] -> NAD+ + Palmitoyl-ACP (n-C16:0ACP)  (cytosol)
   Genes: AZF00_RS05285 [WP_008246532_1]

28. 3-oxoacyl-[acyl-carrier-protein] synthase (n-C18:0) (3OAS180), EC 2.3.1.41
   H+ + Malonyl-[acyl-carrier protein] + Palmitoyl-ACP (n-C16:0ACP) -> 3-Oxooctadecanoyl-[acyl-carrier protein] + Acyl carrier protein + CO2  (cytosol)
   Genes: AZF00_RS06700 [WP_008247204_1] or fabB [WP_008248257_1] or fabF [WP_008250063_1] or AZF00_RS00575 [WP_040804498_1]

29. 3-oxoacyl-[acyl-carrier-protein] reductase (n-C18:0) (3OAR180), EC 1.1.1.100
   3-Oxooctadecanoyl-[acyl-carrier protein] + H+ + NADPH <-> (R)-3-Hydroxyoctadecanoyl-[acyl-carrier protein] + NADP+  (cytosol)
   Genes: AZF00_RS13190 [WP_008248609_1] or AZF00_RS12865 [WP_008248734_1] or AZF00_RS12845 [WP_008248738_1] or AZF00_RS00640 [WP_062382370_1] or fabG [WP_062383645_1] or AZF00_RS12060 [WP_062383846_1] or WP_081482631.1

30. 3-hydroxyacyl-[acyl-carrier-protein] dehydratase (n-C18:0) (3HAD180), EC 4.2.1.61
   (R)-3-Hydroxyoctadecanoyl-[acyl-carrier protein] -> H2O + Trans-octadec-2-enoyl-[acyl-carrier protein]  (cytosol)
   Genes: WP_040803032.1 or fabZ [WP_040803356_1]

31. Enoyl-[acyl-carrier-protein] reductase (NADH) (n-C18:0) (EAR180x), EC 1.3.1.9
   H+ + NADH + Trans-octadec-2-enoyl-[acyl-carrier protein] -> NAD+ + Octadecanoyl-ACP (n-C18:0ACP)  (cytosol)
   Genes: AZF00_RS05285 [WP_008246532_1]

32. Acyl-[acyl-carrier-protein] synthetase (n-C14:0) (AACPS1), EC 6.2.1.20
   Acyl carrier protein + ATP + Tetradecanoate (n-C14:0) -> AMP + Myristoyl-ACP (n-C14:0ACP) + Diphosphate  (cytosol)
   Genes: AZF00_RS18065 [WP_062384607_1]

33. Fatty-acyl-ACP hydrolase (FA140ACPHi), EC 3.1.2.14
   H2O + Myristoyl-ACP (n-C14:0ACP) -> Acyl carrier protein + H+ + Tetradecanoate (n-C14:0)  (cytosol)
   Genes: AZF00_RS00395 [WP_008253254_1]

34. Acyl-[acyl-carrier-protein] synthetase  (n-C14:1) (AACPS2), EC 6.2.1.20
   Acyl carrier protein + ATP + Tetradecenoate (n-C14:1) -> AMP + Diphosphate + Cis-tetradec-7-enoyl-[acyl-carrier protein] (n-C14:1)  (cytosol)
   Genes: AZF00_RS18065 [WP_062384607_1]

35. 3-oxoacyl-[acyl-carrier-protein] synthase (n-C16:1) (3OAS161), EC 2.3.1.41
   H+ + Malonyl-[acyl-carrier protein] + Cis-tetradec-7-enoyl-[acyl-carrier protein] (n-C14:1) -> 3-oxo-cis-palm-9-eoyl-[acyl-carrier protein] + Acyl carrier protein + CO2  (cytosol)
   Genes: AZF00_RS06700 [WP_008247204_1] or fabB [WP_008248257_1] or AZF00_RS00575 [WP_040804498_1]

36. 3-oxoacyl-[acyl-carrier-protein] reductase (n-C16:1) (3OAR161), EC 1.1.1.100
   3-oxo-cis-palm-9-eoyl-[acyl-carrier protein] + H+ + NADPH -> (R)-3-hydroxy-cis-palm-9-eoyl-[acyl-carrier protein] + NADP+  (cytosol)
   Genes: AZF00_RS13190 [WP_008248609_1] or AZF00_RS12865 [WP_008248734_1] or AZF00_RS12845 [WP_008248738_1] or AZF00_RS00640 [WP_062382370_1] or fabG [WP_062383645_1] or AZF00_RS12060 [WP_062383846_1] or WP_081482631.1

37. 3-hydroxyacyl-[acyl-carrier-protein] dehydratase (n-C16:1) (3HAD161), EC 4.2.1.61
   (R)-3-hydroxy-cis-palm-9-eoyl-[acyl-carrier protein] -> H2O + Trans-3-cis-9-palmitoleoyl-[acyl-carrier protein]  (cytosol)
   Genes: WP_040803032.1 or fabZ [WP_040803356_1]

38. Enoyl-[acyl-carrier-protein] reductase (NADH) (n-C16:1) (EAR161x), EC 1.3.1.9
   H+ + NADH + Trans-3-cis-9-palmitoleoyl-[acyl-carrier protein] -> Cis-hexadec-9-enoyl-[acyl-carrier protein] (n-C16:1) + NAD+  (cytosol)
   Genes: AZF00_RS05285 [WP_008246532_1]

39. 3-oxoacyl-[acyl-carrier-protein] synthase (n-C18:1) (3OAS181), EC 2.3.1.179
   H+ + Cis-hexadec-9-enoyl-[acyl-carrier protein] (n-C16:1) + Malonyl-[acyl-carrier protein] -> 3-oxo-cis-vacc-11-enoyl-[acyl-carrier protein] + Acyl carrier protein + CO2  (cytosol)
   Genes: AZF00_RS06700 [WP_008247204_1] or fabB [WP_008248257_1] or fabF [WP_008250063_1] or AZF00_RS00575 [WP_040804498_1]

40. 3-oxoacyl-[acyl-carrier-protein] reductase (n-C18:1) (3OAR181), EC 1.1.1.100
   3-oxo-cis-vacc-11-enoyl-[acyl-carrier protein] + H+ + NADPH -> (R)-3-hydroxy-cis-vacc-11-enoyl-[acyl-carrier protein] + NADP+  (cytosol)
   Genes: AZF00_RS13190 [WP_008248609_1] or AZF00_RS12865 [WP_008248734_1] or AZF00_RS12845 [WP_008248738_1] or AZF00_RS00640 [WP_062382370_1] or fabG [WP_062383645_1] or AZF00_RS12060 [WP_062383846_1] or WP_081482631.1

41. 3-hydroxyacyl-[acyl-carrier-protein] dehydratase (n-C18:1) (3HAD181), EC 4.2.1.61
   (R)-3-hydroxy-cis-vacc-11-enoyl-[acyl-carrier protein] -> H2O + Trans-3-cis-11-vacceoyl-[acyl-carrier protein]  (cytosol)
   Genes: WP_040803032.1 or fabZ [WP_040803356_1]

42. Enoyl-[acyl-carrier-protein] reductase (NADH) (n-C18:1) (EAR181x), EC 1.3.1.9
   H+ + NADH + Trans-3-cis-11-vacceoyl-[acyl-carrier protein] -> NAD+ + Cis-octadec-11-enoyl-[acyl-carrier protein] (n-C18:1)  (cytosol)
   Genes: AZF00_RS05285 [WP_008246532_1]

43. Acyl-[acyl-carrier-protein] synthetase  (n-C16:0) (AACPS3), EC 6.2.1.20
   Acyl carrier protein + ATP + Hexadecanoate (n-C16:0) -> AMP + Palmitoyl-ACP (n-C16:0ACP) + Diphosphate  (cytosol)
   Genes: AZF00_RS18065 [WP_062384607_1]

44. Fatty-acyl-ACP hydrolase (FA160ACPHi), EC 3.1.2.14
   H2O + Palmitoyl-ACP (n-C16:0ACP) -> Acyl carrier protein + H+ + Hexadecanoate (n-C16:0)  (cytosol)
   Genes: AZF00_RS00395 [WP_008253254_1]

45. Acyl-[acyl-carrier-protein] synthetase  (n-C16:1) (AACPS4)
   Acyl carrier protein + ATP + Hexadecenoate (n-C16:1) -> AMP + Cis-hexadec-9-enoyl-[acyl-carrier protein] (n-C16:1) + Diphosphate  (cytosol)
   Genes: AZF00_RS18065 [WP_062384607_1]

46. Fatty-acyl-ACP hydrolase (FA161ACPHi), EC 3.1.2.14
   H2O + Cis-hexadec-9-enoyl-[acyl-carrier protein] (n-C16:1) -> Acyl carrier protein + H+ + Hexadecenoate (n-C16:1)  (cytosol)
   Genes: AZF00_RS00395 [WP_008253254_1]

47. Acyl-[acyl-carrier-protein] synthetase  (n-C18:1) (AACPS5)
   Acyl carrier protein + ATP + Octadecenoate (n-C18:1) -> AMP + Cis-octadec-11-enoyl-[acyl-carrier protein] (n-C18:1) + Diphosphate  (cytosol)
   Genes: AZF00_RS18065 [WP_062384607_1]

48. Acyl-[acyl-carrier-protein] synthetase  (n-C18:0) (AACPS6), EC 6.2.1.20
   Acyl carrier protein + ATP + Octadecanoate (n-C18:0) -> AMP + Octadecanoyl-ACP (n-C18:0ACP) + Diphosphate  (cytosol)
   Genes: AZF00_RS18065 [WP_062384607_1]

49. Acyl-[acyl-carrier-protein] synthetase  (n-C12:0) (AACPS7), EC 6.2.1.
   Acyl carrier protein + ATP + Dodecanoate (n-C12:0) -> AMP + Dodecanoyl-ACP (n-C12:0ACP) + Diphosphate  (cytosol)
   Genes: AZF00_RS18065 [WP_062384607_1]

50. Fatty-acyl-ACP hydrolase (FA120ACPHi), EC 3.1.2.21
   Dodecanoyl-ACP (n-C12:0ACP) + H2O -> Acyl carrier protein + Dodecanoate (n-C12:0) + H+  (cytosol)
   Genes: AZF00_RS00395 [WP_008253254_1]

51. Acyl-[acyl-carrier-protein] synthetase  (n-C10:0) (AACPS8), EC 6.2.1.20
   Acyl carrier protein + ATP + Decanoate (n-C10:0) -> AMP + Decanoyl-ACP (n-C10:0ACP) + Diphosphate  (cytosol)
   Genes: AZF00_RS18065 [WP_062384607_1]

52. Fatty-acyl-ACP hydrolase (FA100ACPHi), EC 3.1.2.21
   Decanoyl-ACP (n-C10:0ACP) + H2O -> Acyl carrier protein + Decanoate (n-C10:0) + H+  (cytosol)
   Genes: AZF00_RS00395 [WP_008253254_1]

53. Acyl-[acyl-carrier-protein] synthetase  (n-C8:0) (AACPS9), EC 6.2.1.
   Acyl carrier protein + ATP + Octanoate (n-C8:0) -> AMP + Octanoyl-ACP (n-C8:0ACP) + Diphosphate  (cytosol)
   Genes: AZF00_RS18065 [WP_062384607_1]

54. Fatty-acyl-ACP hydrolase (FA80ACPHi), EC 3.1.2.21
   H2O + Octanoyl-ACP (n-C8:0ACP) -> Acyl carrier protein + H+ + Octanoate (n-C8:0)  (cytosol)
   Genes: AZF00_RS00395 [WP_008253254_1]

55. Fatty-acyl-ACP hydrolase (FA141ACPHi), EC 3.1.2.14
   H2O + Cis-tetradec-7-enoyl-[acyl-carrier protein] (n-C14:1) -> Acyl carrier protein + H+ + Tetradecenoate (n-C14:1)  (cytosol)
   Genes: AZF00_RS00395 [WP_008253254_1]

56. Trans-2-decenoyl-ACP isomerase (T2DECAI)
   Trans-Dec-2-enoyl-[acyl-carrier protein] <-> Cis-dec-3-enoyl-[acyl-carrier protein] (n-C10:1)  (cytosol)
   Genes: WP_040803032.1

57. 3-oxoacyl-[acyl-carrier-protein] synthase (n-C12:1) (3OAS121), EC 2.3.1.41
   Cis-dec-3-enoyl-[acyl-carrier protein] (n-C10:1) + H+ + Malonyl-[acyl-carrier protein] -> 3-oxo-cis-dodec-5-enoyl-[acyl-carrier protein] + Acyl carrier protein + CO2  (cytosol)
   Genes: AZF00_RS06700 [WP_008247204_1] or fabB [WP_008248257_1] or AZF00_RS00575 [WP_040804498_1]

58. 3-oxoacyl-[acyl-carrier-protein] reductase (n-C12:1) (3OAR121), EC 1.1.1.100
   3-oxo-cis-dodec-5-enoyl-[acyl-carrier protein] + H+ + NADPH -> (R)-3-hydroxy-cis-dodec-5-enoyl-[acyl-carrier protein] + NADP+  (cytosol)
   Genes: AZF00_RS13190 [WP_008248609_1] or AZF00_RS12865 [WP_008248734_1] or AZF00_RS12845 [WP_008248738_1] or AZF00_RS00640 [WP_062382370_1] or fabG [WP_062383645_1] or AZF00_RS12060 [WP_062383846_1] or WP_081482631.1

59. 3-hydroxyacyl-[acyl-carrier-protein] dehydratase (n-C12:1) (3HAD121), EC 4.2.1.61
   (R)-3-hydroxy-cis-dodec-5-enoyl-[acyl-carrier protein] -> H2O + Trans-3-cis-5-dodecenoyl-[acyl-carrier protein]  (cytosol)
   Genes: WP_040803032.1 or fabZ [WP_040803356_1]

60. Enoyl-[acyl-carrier-protein] reductase (NADH) (n-C12:1) (EAR121x), EC 1.3.1.9
   H+ + NADH + Trans-3-cis-5-dodecenoyl-[acyl-carrier protein] -> Cis-dodec-5-enoyl-[acyl-carrier protein] (n-C12:1) + NAD+  (cytosol)
   Genes: AZF00_RS05285 [WP_008246532_1]

61. 3-oxoacyl-[acyl-carrier-protein] synthase (n-C14:1) (3OAS141), EC 2.3.1.41
   Cis-dodec-5-enoyl-[acyl-carrier protein] (n-C12:1) + H+ + Malonyl-[acyl-carrier protein] -> 3-oxo-cis-myristol-7-eoyl-[acyl-carrier protein] + Acyl carrier protein + CO2  (cytosol)
   Genes: AZF00_RS06700 [WP_008247204_1] or fabB [WP_008248257_1] or AZF00_RS00575 [WP_040804498_1]

62. 3-oxoacyl-[acyl-carrier-protein] reductase (n-C14:1) (3OAR141), EC 1.1.1.100
   3-oxo-cis-myristol-7-eoyl-[acyl-carrier protein] + H+ + NADPH -> (R)-3-hydroxy-cis-myristol-7-eoyl-[acyl-carrier protein] + NADP+  (cytosol)
   Genes: AZF00_RS13190 [WP_008248609_1] or AZF00_RS12865 [WP_008248734_1] or AZF00_RS12845 [WP_008248738_1] or AZF00_RS00640 [WP_062382370_1] or fabG [WP_062383645_1] or AZF00_RS12060 [WP_062383846_1] or WP_081482631.1

63. 3-hydroxyacyl-[acyl-carrier-protein] dehydratase (n-C14:1) (3HAD141), EC 4.2.1.61
   (R)-3-hydroxy-cis-myristol-7-eoyl-[acyl-carrier protein] -> H2O + Trans-3-cis-7-myristoleoyl-[acyl-carrier protein]  (cytosol)
   Genes: WP_040803032.1 or fabZ [WP_040803356_1]

64. Enoyl-[acyl-carrier-protein] reductase (NADH) (n-C14:1) (EAR141x), EC 1.3.1.9
   H+ + NADH + Trans-3-cis-7-myristoleoyl-[acyl-carrier protein] -> NAD+ + Cis-tetradec-7-enoyl-[acyl-carrier protein] (n-C14:1)  (cytosol)
   Genes: AZF00_RS05285 [WP_008246532_1]

65. D-alanine-D-alanine ligase (reversible) (ALAALAr), EC 6.3.2.4
   2 D-Alanine + ATP <-> ADP + D-Alanyl-D-alanine + H+ + Phosphate  (cytosol)
   Genes: AZF00_RS14550 [WP_008251584_1]

66. UDP-N-acetylmuramoyl-L-alanyl-D-glutamyl-meso-2,6-diaminopimeloyl-D-alanyl-D-alanine synthetase (UGMDDS), EC 6.3.2.10
   D-Alanyl-D-alanine + ATP + UDP-N-acetylmuramoyl-L-alanyl-D-gamma-glutamyl-meso-2,6-diaminopimelate -> ADP + H+ + Phosphate + UDP-N-acetylmuramoyl-L-alanyl-D-glutamyl-meso-2,6-diaminopimeloyl-D-alanyl-D-alanine  (cytosol)
   Genes: WP_050985219.1

67. Phospho-N-acetylmuramoyl-pentapeptide-transferase (meso-2,6-diaminopimelate) (PAPPT3), EC 2.7.8.13
   Undecaprenyl phosphate + UDP-N-acetylmuramoyl-L-alanyl-D-glutamyl-meso-2,6-diaminopimeloyl-D-alanyl-D-alanine -> Undecaprenyl-diphospho-N-acetylmuramoyl-L-alanyl-D-glutamyl-meso-2,6-diaminopimeloyl-D-alanyl-D-alanine + UMP  (cytosol)
   Genes: mraY [WP_008251590_1]

68. UDP-N-acetylglucosamine-N-acetylmuramyl-(pentapeptide)pyrophosphoryl-undecaprenol N-acetylglucosamine transferase (UAGPT3), EC 2.4.1.227
   UDP-N-acetyl-D-glucosamine + Undecaprenyl-diphospho-N-acetylmuramoyl-L-alanyl-D-glutamyl-meso-2,6-diaminopimeloyl-D-alanyl-D-alanine -> H+ + Undecaprenyl-diphospho-N-acetylmuramoyl-(N-acetylglucosamine)-L-ala-D-glu-meso-2,6-diaminopimeloyl-D-ala-D-ala + UDP  (cytosol)
   Genes: murG [WP_008251587_1]

69. Ethanolamine ammonia-lyase (ETHAAL), EC 4.3.1.7
   Ethanolamine -> Acetaldehyde + Ammonium  (cytosol)
   Genes: AZF00_RS00305 [WP_008253233_1] and eutC [WP_008253235_1]

70. Fatty-acid-CoA ligase (decanoate transport via vectoral Co-A coupling) (FACOAL100t2pp)
   ATP [cytosol] + CoA [cytosol] + Decanoate (n-C10:0) [periplasm] + H+ [periplasm] -> AMP [cytosol] + Decanoyl-CoA (n-C10:0CoA) [cytosol] + H+ [cytosol] + Diphosphate [cytosol]
   Genes: AZF00_RS07610 [WP_008247563_1] or AZF00_RS08395 [WP_008247862_1] or AZF00_RS12790 [WP_008248755_1] or AZF00_RS06130 [WP_062383363_1] or WP_062384896.1 or AZF00_RS05245 [WP_082793651_1]

71. Fatty-acid-CoA thioesterase (decanoate) (FACOAE100), EC 3.1.2.2
   Decanoyl-CoA (n-C10:0CoA) + H2O -> CoA + Decanoate (n-C10:0) + H+  (cytosol)
   Genes: AZF00_RS12255 [WP_008248936_1]

72. Fatty-acid-CoA ligase (dodecanoate transport via vectoral Co-A coupling) (FACOAL120t2pp)
   ATP [cytosol] + CoA [cytosol] + Dodecanoate (n-C12:0) [periplasm] + H+ [periplasm] -> AMP [cytosol] + Dodecanoyl-CoA (n-C12:0CoA) [cytosol] + H+ [cytosol] + Diphosphate [cytosol]
   Genes: AZF00_RS07610 [WP_008247563_1] or AZF00_RS08395 [WP_008247862_1] or AZF00_RS12790 [WP_008248755_1] or AZF00_RS06130 [WP_062383363_1] or WP_062384896.1 or AZF00_RS05245 [WP_082793651_1]

73. Fatty-acid-CoA thioesterase (dodecanoate) (FACOAE120), EC 3.1.2.2
   Dodecanoyl-CoA (n-C12:0CoA) + H2O -> CoA + Dodecanoate (n-C12:0) + H+  (cytosol)
   Genes: AZF00_RS12255 [WP_008248936_1]

74. Fatty-acid-CoA ligase (tetradecanoate transport via vectoral Co-A coupling) (FACOAL140t2pp)
   ATP [cytosol] + CoA [cytosol] + H+ [periplasm] + Tetradecanoate (n-C14:0) [periplasm] -> AMP [cytosol] + H+ [cytosol] + Diphosphate [cytosol] + Tetradecanoyl-CoA (n-C14:0CoA) [cytosol]
   Genes: AZF00_RS07610 [WP_008247563_1] or AZF00_RS08395 [WP_008247862_1] or AZF00_RS12790 [WP_008248755_1] or AZF00_RS06130 [WP_062383363_1] or WP_062384896.1 or AZF00_RS05245 [WP_082793651_1]

75. Fatty-acid-CoA thioesterase (tetradecanoate) (FACOAE140), EC 3.1.2.2
   H2O + Tetradecanoyl-CoA (n-C14:0CoA) -> CoA + H+ + Tetradecanoate (n-C14:0)  (cytosol)
   Genes: AZF00_RS12255 [WP_008248936_1] or AZF00_RS18145 [WP_008252927_1]

76. Fatty-acid-CoA ligase (tetradecenoate transport via vectoral Co-A coupling) (FACOAL141t2pp)
   ATP [cytosol] + CoA [cytosol] + H+ [periplasm] + Tetradecenoate (n-C14:1) [periplasm] -> AMP [cytosol] + H+ [cytosol] + Diphosphate [cytosol] + Tetradecenoyl-CoA (n-C14:1CoA) [cytosol]
   Genes: AZF00_RS08395 [WP_008247862_1] or AZF00_RS12790 [WP_008248755_1] or AZF00_RS06130 [WP_062383363_1] or WP_062384896.1 or AZF00_RS05245 [WP_082793651_1]

77. Fatty-acid-CoA thioesterase (tetradecenoate) (FACOAE141)
   H2O + Tetradecenoyl-CoA (n-C14:1CoA) -> CoA + H+ + Tetradecenoate (n-C14:1)  (cytosol)
   Genes: AZF00_RS12255 [WP_008248936_1]

78. Fatty-acid-CoA ligase (hexadecanoate transport via vectoral Co-A coupling) (FACOAL160t2pp)
   ATP [cytosol] + CoA [cytosol] + H+ [periplasm] + Hexadecanoate (n-C16:0) [periplasm] -> AMP [cytosol] + H+ [cytosol] + Palmitoyl-CoA (n-C16:0CoA) [cytosol] + Diphosphate [cytosol]
   Genes: AZF00_RS07610 [WP_008247563_1] or AZF00_RS08395 [WP_008247862_1] or AZF00_RS12790 [WP_008248755_1] or AZF00_RS06130 [WP_062383363_1] or WP_062384896.1 or AZF00_RS05245 [WP_082793651_1]

79. Fatty-acid-CoA thioesterase (hexadecanoate) (FACOAE160), EC 3.1.2.22
   H2O + Palmitoyl-CoA (n-C16:0CoA) -> CoA + H+ + Hexadecanoate (n-C16:0)  (cytosol)
   Genes: AZF00_RS12255 [WP_008248936_1] or AZF00_RS18145 [WP_008252927_1]

80. Fatty-acid-CoA ligase (hexadecenoate transport via vectoral Co-A coupling) (FACOAL161t2pp)
   ATP [cytosol] + CoA [cytosol] + H+ [periplasm] + Hexadecenoate (n-C16:1) [periplasm] -> AMP [cytosol] + H+ [cytosol] + Hexadecenoyl-CoA (n-C16:1CoA) [cytosol] + Diphosphate [cytosol]
   Genes: AZF00_RS08395 [WP_008247862_1] or AZF00_RS12790 [WP_008248755_1] or AZF00_RS06130 [WP_062383363_1] or WP_062384896.1 or AZF00_RS05245 [WP_082793651_1]

81. Fatty-acid-CoA thioesterase (hexadecenoate) (FACOAE161)
   H2O + Hexadecenoyl-CoA (n-C16:1CoA) -> CoA + H+ + Hexadecenoate (n-C16:1)  (cytosol)
   Genes: AZF00_RS12255 [WP_008248936_1] or AZF00_RS18145 [WP_008252927_1]

82. Fatty-acid-CoA ligase (octadecanoate transport via vectoral Co-A coupling) (FACOAL180t2pp)
   ATP [cytosol] + CoA [cytosol] + H+ [periplasm] + Octadecanoate (n-C18:0) [periplasm] -> AMP [cytosol] + H+ [cytosol] + Diphosphate [cytosol] + Stearoyl-CoA (n-C18:0CoA) [cytosol]
   Genes: AZF00_RS08395 [WP_008247862_1] or AZF00_RS12790 [WP_008248755_1] or AZF00_RS06130 [WP_062383363_1] or WP_062384896.1 or AZF00_RS05245 [WP_082793651_1]

83. Fatty-acid-CoA thioesterase (octadecanoate) (FACOAE180), EC 3.1.2.2
   H2O + Stearoyl-CoA (n-C18:0CoA) -> CoA + H+ + Octadecanoate (n-C18:0)  (cytosol)
   Genes: AZF00_RS12255 [WP_008248936_1]

84. Fatty-acid-CoA ligase (octadecenoate transport via vectoral Co-A coupling) (FACOAL181t2pp)
   ATP [cytosol] + CoA [cytosol] + H+ [periplasm] + Octadecenoate (n-C18:1) [periplasm] -> AMP [cytosol] + H+ [cytosol] + Octadecenoyl-CoA (n-C18:1CoA) [cytosol] + Diphosphate [cytosol]
   Genes: AZF00_RS08395 [WP_008247862_1] or AZF00_RS12790 [WP_008248755_1] or AZF00_RS06130 [WP_062383363_1] or WP_062384896.1 or AZF00_RS05245 [WP_082793651_1]

85. Fatty-acid-CoA thioesterase (octadecenoate) (FACOAE181)
   H2O + Octadecenoyl-CoA (n-C18:1CoA) -> CoA + H+ + Octadecenoate (n-C18:1)  (cytosol)
   Genes: AZF00_RS12255 [WP_008248936_1]

86. Fatty-acid-CoA ligase (hexanoate transport via vectoral Co-A coupling) (FACOAL60t2pp)
   ATP [cytosol] + CoA [cytosol] + H+ [periplasm] + Hexanoate (n-C6:0) [periplasm] -> AMP [cytosol] + H+ [cytosol] + Hexanoyl-CoA (n-C6:0CoA) [cytosol] + Diphosphate [cytosol]
   Genes: AZF00_RS07610 [WP_008247563_1] or AZF00_RS08395 [WP_008247862_1] or AZF00_RS12790 [WP_008248755_1] or AZF00_RS06130 [WP_062383363_1] or WP_062384896.1 or AZF00_RS05245 [WP_082793651_1]

87. Fatty-acid-CoA thioesterase (hexanoate) (FACOAE60)
   H2O + Hexanoyl-CoA (n-C6:0CoA) -> CoA + H+ + Hexanoate (n-C6:0)  (cytosol)
   Genes: AZF00_RS12255 [WP_008248936_1]

88. Fatty-acid-CoA ligase (octanoate transport via vectoral Co-A coupling) (FACOAL80t2pp)
   ATP [cytosol] + CoA [cytosol] + H+ [periplasm] + Octanoate (n-C8:0) [periplasm] -> AMP [cytosol] + H+ [cytosol] + Octanoyl-CoA (n-C8:0CoA) [cytosol] + Diphosphate [cytosol]
   Genes: AZF00_RS07610 [WP_008247563_1] or AZF00_RS08395 [WP_008247862_1] or AZF00_RS12790 [WP_008248755_1] or AZF00_RS06130 [WP_062383363_1] or WP_062384896.1 or AZF00_RS05245 [WP_082793651_1]

89. Fatty-acid-CoA thioesterase (octanoate) (FACOAE80)
   H2O + Octanoyl-CoA (n-C8:0CoA) -> CoA + H+ + Octanoate (n-C8:0)  (cytosol)
   Genes: AZF00_RS12255 [WP_008248936_1]

90. Glucosamine-1-phosphate N-acetyltransferase (G1PACT), EC 2.3.1.157
   Acetyl-CoA + D-Glucosamine 1-phosphate -> N-Acetyl-D-glucosamine 1-phosphate + CoA + H+  (cytosol)
   Genes: murU [WP_062384028_1] or glmU [WP_062384755_1]

91. UDP-N-acetylglucosamine diphosphorylase (UAGDP), EC 2.7.7.23
   N-Acetyl-D-glucosamine 1-phosphate + H+ + UTP -> Diphosphate + UDP-N-acetyl-D-glucosamine  (cytosol)
   Genes: murU [WP_062384028_1] or glmU [WP_062384755_1]

92. UDP-N-acetylglucosamine 1-carboxyvinyltransferase (UAGCVT), EC 2.5.1.7
   Phosphoenolpyruvate + UDP-N-acetyl-D-glucosamine -> Phosphate + UDP-N-acetyl-3-O-(1-carboxyvinyl)-D-glucosamine  (cytosol)
   Genes: murA [WP_008251624_1]

93. UDP-N-acetylenolpyruvoylglucosamine reductase (UAPGR), EC 1.3.1.98
   H+ + NADPH + UDP-N-acetyl-3-O-(1-carboxyvinyl)-D-glucosamine -> NADP+ + UDP-N-acetylmuramate  (cytosol)
   Genes: murB [WP_008247687_1]

94. UDP-N-acetylmuramoyl-L-alanine synthetase (UAMAS), EC 6.3.2.8
   L-Alanine + ATP + UDP-N-acetylmuramate -> ADP + H+ + Phosphate + UDP-N-acetylmuramoyl-L-alanine  (cytosol)
   Genes: murC [WP_008251586_1]

95. UDP-N-acetylmuramoyl-L-alanyl-D-glutamate synthetase (UAMAGS), EC 6.3.2.9
   ATP + D-Glutamate + UDP-N-acetylmuramoyl-L-alanine -> ADP + H+ + Phosphate + UDP-N-acetylmuramoyl-L-alanyl-D-glutamate  (cytosol)
   Genes: murD [WP_008251589_1]

96. UDP-N-acetylmuramoyl-L-alanyl-D-glutamyl-meso-2,6-diaminopimelate synthetase (UAAGDS), EC 6.3.2.13
   Meso-2,6-Diaminoheptanedioate + ATP + UDP-N-acetylmuramoyl-L-alanyl-D-glutamate -> ADP + H+ + Phosphate + UDP-N-acetylmuramoyl-L-alanyl-D-gamma-glutamyl-meso-2,6-diaminopimelate  (cytosol)
   Genes: AZF00_RS14585 [WP_008251592_1]

97. UTP-glucose-1-phosphate uridylyltransferase (irreversible) (GALUi), EC 2.7.7.9
   D-Glucose 1-phosphate + H+ + UTP -> Diphosphate + UDPglucose  (cytosol)
   Genes: galU [WP_062382940_1]

98. UDPglucose 6-dehydrogenase (UDPGD), EC 1.1.1.22
   H2O + 2 NAD+ + UDPglucose -> 3 H+ + 2 NADH + UDP-D-glucuronate  (cytosol)
   Genes: AZF00_RS01185 [WP_062382589_1]

99. Glutamine-fructose-6-phosphate transaminase (GF6PTA), EC 2.6.1.16
   D-Fructose 6-phosphate + L-Glutamine -> D-Glucosamine 6-phosphate + L-Glutamate  (cytosol)
   Genes: glmS [WP_062384750_1]

100. Phosphoglucosamine mutase (PGAMT), EC 5.4.2.10
   D-Glucosamine 1-phosphate <-> D-Glucosamine 6-phosphate  (cytosol)
   Genes: glmM [WP_008250502_1]

101. Glutamate racemase (GLUR), EC 5.1.1.3
   D-Glutamate <-> L-Glutamate  (cytosol)
   Genes: murI [WP_008253278_1]

102. Myo-inositol 1-phosphatase (MI1PP), EC 3.1.3.25
   H2O + 1D-myo-Inositol 1-phosphate -> Myo-Inositol + Phosphate  (cytosol)
   Genes: AZF00_RS07415 [WP_008247495_1]

103. DTDP-4-dehydrorhamnose reductase (TDPDRR), EC 1.1.1.133
   DTDP-4-dehydro-6-deoxy-L-mannose + H+ + NADPH -> DTDP-L-rhamnose + NADP+  (cytosol)
   Genes: rfbD [WP_062382563_1]

104. Undecaprenyl-diphosphatase (UDCPDP)
   H2O + Undecaprenyl diphosphate -> H+ + Phosphate + Undecaprenyl phosphate  (cytosol)
   Genes: AZF00_RS07265 [WP_008247428_1]

105. Undecaprenyl-diphosphatase (periplasm) (UDCPDPex)
   H2O + Undecaprenyl diphosphate -> H+ + Phosphate + Undecaprenyl phosphate  (extracellular space)
   Genes: AZF00_RS07265 [WP_008247428_1]

106. GDP-mannose phyrophosphatase (GDPMNP), EC 3.6.1.21
   GDP-D-mannose + H2O -> GMP + 2 H+ + D-Mannose 1-phosphate  (cytosol)

107. Mannose-1-phosphate guanylyltransferase (GDP) (MAN1PT2), EC 2.7.7.22
   GDP + H+ + D-Mannose 1-phosphate -> GDP-D-mannose + Phosphate  (cytosol)
   Genes: AZF00_RS01190 [WP_062382592_1] or murU [WP_062384028_1]

Genes: WP_040803032.1, fabZ, AZF00_RS13190, AZF00_RS12865, AZF00_RS12845, AZF00_RS00640, fabG, AZF00_RS12060, WP_081482631.1, AZF00_RS06700, fabB, fabF, AZF00_RS00575, AZF00_RS18065, AZF00_RS14550, AZF00_RS05285, AZF00_RS00305, eutC, AZF00_RS00395, AZF00_RS12255, AZF00_RS18145, AZF00_RS07610, AZF00_RS08395, AZF00_RS12790, AZF00_RS06130, WP_062384896.1, AZF00_RS05245, murU, glmU, galU, glmS, murI, AZF00_RS01190, AZF00_RS07415, mraY, glmM, rfbD, AZF00_RS14585, murA, murG, murD, murC, murB, AZF00_RS07265, AZF00_RS01185, WP_050985219.1